L-leucine biosynthesis in Flagellimonas eckloniae

Class: Amino-acid biosynthesis. Proteins placed by automatic annotation (unreviewed entries).

Sub-pathway: L-leucine from 3-methyl-2-oxobutanoate
Step 2 of 4: 3-isopropylmalate dehydratase (EC 4.2.1.33). Genes: AAY42_03130 (A0A0Q0WUB4), leuC (AAY42_03135, A0A0Q0XJL5)
  (2R,3S)-3-isopropylmalate = (2S)-2-isopropylmalate [RHEA:32287]
Step 3 of 4: 3-isopropylmalate dehydrogenase (EC 1.1.1.85). Genes: leuB (AAY42_03120, A0A0Q0XCX6), leuB (AAY42_02655, A0A0Q1DJG1)
  (2R,3S)-3-isopropylmalate + NAD(+) = 4-methyl-2-oxopentanoate + CO2 + NADH [RHEA:32271]
Step 4 of 4: branched-chain-amino-acid transaminase (EC 2.6.1.42). Genes: AAY42_17525 (A0A0Q0XLP3)
  L-isoleucine + 2-oxoglutarate = (S)-3-methyl-2-oxopentanoate + L-glutamate [RHEA:24801]
  L-valine + 2-oxoglutarate = 3-methyl-2-oxobutanoate + L-glutamate [RHEA:24813]
  L-leucine + 2-oxoglutarate = 4-methyl-2-oxopentanoate + L-glutamate [RHEA:18321]
